Thiamine diphosphate biosynthesis in Kinneretia aquatilis

Class: Cofactor biosynthesis. Proteins placed by automatic annotation (unreviewed entries).

Sub-pathway: thiamine diphosphate from thiamine phosphate
Step 1 of 1: thiamine-phosphate kinase (EC 2.7.4.16). Genes: thiL (C1O66_13980, A0A2N8KYP6)
  thiamine phosphate + ATP = thiamine diphosphate + ADP [RHEA:15913]

Not placed at a step:
Member: phosphomethylpyrimidine synthase (EC 4.1.99.17). Genes: thiC (C1O66_00695, A0A2N8L2N9)
  5-amino-1-(5-phospho-beta-D-ribosyl)imidazole + S-adenosyl-L-methionine = 4-amino-2-methyl-5-(phosphooxymethyl)pyrimidine + CO + 5'-deoxyadenosine + formate + L-methionine + 3 H(+) [RHEA:24840]
Member: thiazole synthase (EC 2.8.1.10). Genes: thiG (C1O66_00680, A0A2N8L2M1)
  [ThiS sulfur-carrier protein]-C-terminal-Gly-aminoethanethioate + 2-iminoacetate + 1-deoxy-D-xylulose 5-phosphate = [ThiS sulfur-carrier protein]-C-terminal Gly-Gly + 2-[(2R,5Z)-2-carboxy-4-methylthiazol-5(2H)-ylidene]ethyl phosphate + 2 H2O + H(+) [RHEA:26297]
Other members. Genes: C1O66_10290 (A0A2N8KWN7), C1O66_00675 (A0A2N8L2L5)
